A KEGG organism pathway
Organism: Corynebacterium terpenotabidum (Prokaryotes > Bacteria > Actinomycetota > Corynebacterium)
Genes are placed on KEGG's reference pathway by orthology. The organism may not use every step.

[Reactions]
  UDP-glucose <=> UDP-glucuronate. UDP-glucose + H2O + 2 NAD+ <=> UDP-glucuronate + 2 NADH + 2 H+ (R00286, EC 1.1.1.22). Catalysed by UDPglucose 6-dehydrogenase: A606_01315.
  D-Glucose 1-phosphate => UDP-glucose. UTP + D-Glucose 1-phosphate <=> Diphosphate + UDP-glucose (R00289, EC 2.7.7.9). Catalysed by UTP--glucose-1-phosphate uridylyltransferase: A606_08275.
  D-Ribulose 5-phosphate <=> D-Xylulose 5-phosphate (R01529, EC 5.1.3.1). Catalysed by ribulose-phosphate 3-epimerase: A606_05865.

This pathway is Pentose and glucuronate interconversions - Corynebacterium terpenotabidum.
KEGG pathway cter00040
Class: Metabolism > Carbohydrate metabolism
